Pathway: Nicotinate and nicotinamide metabolism - Leishmania panamensis
KEGG pathway lpan00760
Organism: Leishmania panamensis (Eukaryotes > Protists > Euglenozoa > Kinetoplasts)
Derived from the reference map by orthology, which does not show that the pathway is active here.
Only part of this genome's gene assignments is listed here.
Class: Metabolism > Metabolism of cofactors and vitamins

## Reactions
Nicotinate D-ribonucleotide <=> Deamino-NAD+. ATP + Nicotinate D-ribonucleotide <=> Diphosphate + Deamino-NAD+ (R03005, EC 2.7.7.1, 2.7.7.18). Catalysed by nicotinamide mononucleotide adenylyltransferase: LPMP_171300.
Succinate semialdehyde => Succinate. Succinate semialdehyde + NAD+ + H2O <=> Succinate + NADH + H+ (R00713, EC 1.2.1.16). Catalysed by succinate-semialdehyde dehydrogenase / glutarate-semialdehyde dehydrogenase: LPMP_351810.
Succinate semialdehyde => Succinate. Succinate semialdehyde + NADP+ + H2O <=> Succinate + NADPH + H+ (R00714, EC 1.2.1.16, 1.2.1.79). Catalysed by succinate-semialdehyde dehydrogenase / glutarate-semialdehyde dehydrogenase: LPMP_351810.
Nicotinamide D-ribonucleotide <=> NAD+. ATP + Nicotinamide D-ribonucleotide <=> Diphosphate + NAD+ (R00137, EC 2.7.7.1, 2.7.7.18). Catalysed by nicotinamide mononucleotide adenylyltransferase: LPMP_171300.
NAD+ => Nicotinamide. NAD+ + Histone N6-acetyl-L-lysine + H2O <=> Nicotinamide + Histone-L-lysine + O-Acetyl-ADP-ribose + H+ (R10633, EC 2.3.1.286). Catalysed by NAD-dependent protein deacetylase SIR2: SIR2 (LPMP_260210); NAD-dependent protein deacetylase/lipoamidase: LPMP_201820.
NAD+ => Nicotinamide. NAD+ + Protein N6-acetyl-L-lysine + H2O <=> Nicotinamide + Protein lysine + O-Acetyl-ADP-ribose + H+ (R10634, EC 2.3.1.286). Catalysed by NAD-dependent protein deacetylase SIR2: SIR2; NAD-dependent protein deacetylase/lipoamidase: LPMP_201820.
